Pyridoxal 5'-phosphate salvage in Cryobacterium cheniae

Class: Cofactor metabolism. Proteins placed by automatic annotation (unreviewed entries).

Sub-pathway: pyridoxal 5'-phosphate from pyridoxine 5'-phosphate
Step 1 of 1: pyridoxal 5'-phosphate synthase (EC 1.4.3.5). Genes: pdxH (E3T23_08775, A0A4R8XSZ6)
  pyridoxine 5'-phosphate + O2 = pyridoxal 5'-phosphate + H2O2 [RHEA:15149]
  pyridoxamine 5'-phosphate + O2 + H2O = pyridoxal 5'-phosphate + H2O2 + NH4(+) [RHEA:15817]
